Protein lipoylation via exogenous pathway in Thermoactinomyces daqus

Class: Protein modification. Proteins placed by automatic annotation (unreviewed entries).

Sub-pathway: protein N(6)-(lipoyl)lysine from lipoate
Step 1 of 2: lipoate--protein ligase (EC 6.3.1.20). Genes: H1164_10115 (A0A7W1XAT0)
  L-lysyl-[lipoyl-carrier protein] + (R)-lipoate + ATP = N(6)-[(R)-lipoyl]-L-lysyl-[lipoyl-carrier protein] + AMP + diphosphate + H(+) [RHEA:49288]
